1-deoxy-D-xylulose 5-phosphate biosynthesis in Adhaeribacter aerolatus

Class: Metabolic intermediate biosynthesis. Proteins placed by automatic annotation (unreviewed entries).

Sub-pathway: 1-deoxy-D-xylulose 5-phosphate from D-glyceraldehyde 3-phosphate and pyruvate
Step 1 of 1: 1-deoxy-D-xylulose-5-phosphate synthase (EC 2.2.1.7). Genes: dxs (AAE02nite_29810, A0A512B0K0)
  D-glyceraldehyde 3-phosphate + pyruvate + H(+) = 1-deoxy-D-xylulose 5-phosphate + CO2 [RHEA:12605]
